EMBL GEMs Bacillus trypoxylicola KCTC 13244, a genome-scale metabolic model of Bacillus trypoxylicola KCTC 13244: subsystems with one or two reactions
The model file names no subsystems; reactions are grouped by the subsystem or pathway that their identifiers have in BiGG, VMH, KEGG or MetaCyc, so a group may be only a fragment of its pathway.

- (S)-2-Acetolactate + H+ -> CO2 + R Acetoin in the cytosol. Acetolactate decarboxylase (EC 4.1.1.5), no gene assigned.
Subsystem: Carbohydrate Metabolism

- Acyl carrier protein + H2O -> Apoprotein + H+ + Pantetheine 4'-phosphate in the cytosol. [acyl-carrier-protein] phosphodiesterase (EC 3.1.4.14), encoded by WP_061948926.1.
Subsystem: Vitamins & Cofactor Biosynthesis

- ATP + CoA + Propionate (n-C3:0) -> AMP + Propanoyl-CoA + Diphosphate in the cytosol. Acetyl-CoA synthase (propionate) (EC 6.2.1.17), encoded by WP_061950143.1.
- ATP + Bicarbonate + Propanoyl-CoA -> ADP + H+ + (S)-Methylmalonyl-CoA + Phosphate in the cytosol. Propionyl-CoA carboxylase (EC 6.4.1.3), encoded by WP_061948620.1.
Subsystem: Propanoate metabolism

- CoA + NAD+ + R Acetoin -> Acetaldehyde + Acetyl-CoA + H+ + NADH in the cytosol. Acetoin dehydrogenase, encoded by WP_045481017.1 and WP_061950141.1 and WP_061950142.1.
Subsystem: Alternate Carbon, Butanediol Metabolism

- DAMP + DATP <-> 2 DADP in the cytosol. Adenylate kinase (d form), encoded by WP_061947718.1.
- ATP + H+ + Sulfate -> Adenosine 5'-phosphosulfate + Diphosphate in the cytosol. Sulfate adenylyltransferase (EC 2.7.7.4), encoded by WP_061948449.1.
Subsystem: Nucleotides

- 5-amino-1-(5-phospho-D-ribosyl)imidazole + H2O -> 4-Amino-5-hydroxymethyl-2-methylpyrimidine + Glycolaldehyde + 0.5 O2 + Phosphate in the cytosol. 4 amino 5 hydroxymethyl 2 methylpyrimidine synthetase, encoded by WP_061949651.1.
Subsystem: Coenzymes and prosthetic groups

- 5-amino-1-(5-phospho-D-ribosyl)imidazole + ATP + CO2 + H2O -> 5-amino-1-(5-phospho-D-ribosyl)imidazole-4-carboxylate + ADP + 2 H+ + Phosphate in the cytosol. Phosphoribosylaminoimidazole carboxylase  ATP dependent, encoded by WP_061949512.1 and WP_061949702.1.
Subsystem: Purine metabolism (De novo)

- NAD+ + Dihydrolipoamide -> H+ + NADH + Lipoamide in the cytosol. Pyruvate dehydrogenase (dihydrolipoamide dehydrogenase) reversible (EC 1.8.1.4), encoded by WP_045480060.1.
- 2-Oxoglutarate + H+ + Lipoamide <-> CO2 + S Succinyldihydrolipoamide in the cytosol. Oxoglutarate dehydrogenase (lipoamide) (EC 1.2.4.2), no gene assigned.
Subsystem: TCA cycle

- 2-Oxoglutarate + D-Alanine <-> D-Glutamate + Pyruvate in the cytosol. D-alanine transaminase (EC 2.6.1.21), encoded by WP_061948757.1.
Subsystem: Stickland Reaction

- D-Glyceraldehyde + H+ + NADPH -> Glycerol + NADP+ in the cytosol. Alcohol dehydrogenase  glycerol  NADP (EC 1.1.1.72), encoded by WP_061950009.1.
- ATP + Dihydroxyacetone -> ADP + Dihydroxyacetone phosphate + H+ in the cytosol. Dihydroxyacetone kinase (EC 2.7.1.29), encoded by WP_061948844.1.
Subsystem: Glycerolipid metabolism

- ATP [cytosol] + H2O [cytosol] + L-Arginine [extracellular space] -> ADP [cytosol] + L-Arginine [cytosol] + H+ [cytosol] + Phosphate [cytosol]. L-arginine transport via ABC system (EC 3.6.3.21), encoded by WP_061948432.1 and WP_061948433.1 and WP_061948434.1.
Subsystem: ATP-driven transport

- H2O + NAD+ + Benzaldehyde -> 2 H+ + NADH + Benzoate in the cytosol. Benzaldehyde dehydrogenase (EC 1.2.1.29), encoded by WP_061949221.1.
- H2O + NAD+ + 4-Hydroxybenzaldehyde -> 4-Hydroxybenzoate + 2 H+ + NADH in the cytosol. VNDH 2 (EC 1.2.1.64), encoded by WP_061949221.1.
Subsystem: Aromatic Compound degradation

- H2O + Choline sulfate -> Choline + H+ + Sulfate in the cytosol. CHOLINE-SULFATASE-RXN (EC 3.1.6.6), encoded by WP_061947680.1.
Subsystem: Alternate Carbon and Nitrogen source, Amines and Polyamines Metabolism

- Dihydroneopterin -> Glycolaldehyde + 2 Amino 4 hydroxy 6 hydroxymethyl 7 8 dihydropteridine in the cytosol. Dihydroneopterin aldolase, encoded by WP_061947999.1.
- 4-Aminobenzoate + 2 Amino 4 hydroxy 6 hydroxymethyl 7 8 dihydropteridine -> Dihydropteroate + H2O in the cytosol. Dihydropteroate synthase, encoded by WP_082795240.1.
Subsystem: Folate biosynthesis

- (S)-Dihydroorotate + Menaquinone 6 <-> Orotate + Menaquinol 6 in the cytosol. DHORD3 (EC 1.3.3.1), no gene assigned.
Subsystem: UTP/CTP de novo Synthesis

- GTP + 3 H2O -> Formate + 2 H+ + Diphosphate + 2 5 Diamino 6 hydroxy 4 5 phosphoribosylamino pyrimidine in the cytosol. GTP cyclohydrolase II, encoded by WP_061948892.1.
- H+ + H2O + 2 5 Diamino 6 hydroxy 4 5 phosphoribosylamino pyrimidine -> 5-Amino-6-(5'-phosphoribosylamino)uracil + Ammonium in the cytosol. Diaminohydroxyphosphoribosylaminopyrimidine deaminase, encoded by WP_061948895.1.
Subsystem: Riboflavin metabolism

- 4 H+ + Hexadecanoate (n-C16:0) + Malonyl-CoA + 3 NADPH + O2 -> CO2 + CoA + 3 H2O + 3 NADP+ + Octadecenoate (n-C18:1) in the cytosol. Fatty acid synthase  n C181, no gene assigned.
Subsystem: Fatty Acid Metabolism

- 2 Fe3+ [extracellular space] + Ubiquinol [cytosol] -> 2 Fe2+ [extracellular space] + 2 H+ [extracellular space] + Ubiquinone [cytosol]. Quinon:iron(III) oxidoreductase, no gene assigned.
Subsystem: Energy Metabolism

- Glycine + H+ + Lipoylprotein -> CO2 + S Aminomethyldihydrolipoylprotein in the cytosol. Glycine-cleavage complex (EC 1.4.4.2), encoded by WP_061948760.1 and WP_061948761.1.
Subsystem: Glycine, serine and threonine metabolism

- 5,6,7,8-Tetrahydrofolate + S Aminomethyldihydrolipoylprotein -> 5,10-Methylenetetrahydrofolate + Ammonium + Dihydrolipolprotein in the cytosol. Glycine cleavage complex (EC 2.1.2.10), encoded by WP_061948762.1 or (WP_061947867.1 and WP_061948762.1).
Subsystem: One carbon pool by folate

- 4-Aminobutanoate [cytosol] + L-Glutamate [extracellular space] <-> L-Glutamate [cytosol] + 4-Aminobutanoate [extracellular space]. 4-aminobutyrate/glutamate antiport, no gene assigned.
Subsystem: Putative Transporters

- 1124 H2O + Glycogen (n=1500 repeat units) (glc alpha 1,4/6 glc) -> 750 D-Glucose + 375 Maltose in the extracellular space. Glycogen hydrolysis by samylases, encoded by WP_061949393.1.
Subsystem: Glycogen Metabolism

- 2 Reduced glutathione + Hydrogen peroxide -> Oxidized glutathione + 2 H2O in the cytosol. Glutathione peridoxase (EC 1.11.1.9), encoded by WP_045477838.1.
Subsystem: Glutathione metabolism

- 2-Hydroxyhepta-2-4-dienedioate <-> 2-Oxohept-3-ene-1,7-dioate in the cytosol. 2-hydroxyhepta-2,4-diene-1,7-dioate isomerase, encoded by WP_061948174.1 or WP_061948943.1 or WP_061949949.1.
Subsystem: Tyrosine metabolism

- L-Homoserine + NAD+ <-> L-Aspartate 4-semialdehyde + H+ + NADH in the cytosol. HSDx (EC 1.1.1.3), encoded by WP_061948244.1.
Subsystem: Glycine, serine, alanine, and threonine metabolism

- Butanoyl-CoA <-> Isobutyryl-CoA in the cytosol. Isobutyryl-CoA mutase (EC 5.4.99.13), no gene assigned.
- Myo-Inositol + NAD+ -> H+ + NADH + 2-Inosose in the cytosol. Inositol 2-dehydrogenase (EC 1.1.1.18), encoded by WP_061947617.1 or WP_061948321.1.
Subsystem: Central Metabolism

- Potassium [cytosol] + H+ [extracellular space] -> H+ [cytosol] + Potassium [extracellular space]. Potassium transport out via proton antiport, encoded by WP_045486096.1 or WP_045486099.1 or WP_045486102.1 or WP_061947946.1 or WP_061948713.1 or WP_082795298.1.
Subsystem: Channel-type facilitator

- H2O + Maltose -> 2 D-Glucose in the cytosol. Alpha glucosidase (EC 3.2.1.20), encoded by WP_061949119.1.
Subsystem: Starch and sucrose metabolism

- D-Glucose 6-phosphate -> 1D-myo-Inositol 1-phosphate in the cytosol. Myo Inositol 1 phosphate synthase (EC 5.5.1.4), no gene assigned.
Subsystem: Inositol phosphate metabolism

- H+ + NADPH + Menaquinone 6 -> NADP+ + Menaquinol 6 in the cytosol. NADPHQR, encoded by WP_061950266.1.
Subsystem: Respiratory chain

- H+ + Nicotinate + 5-Phospho-alpha-D-ribose 1-diphosphate -> Nicotinate D-ribonucleotide + Diphosphate in the cytosol. NAPRTase (EC 2.4.2.11), encoded by WP_061947526.1.
Subsystem: Nicotinate and nicotinamide metabolism

- ATP + H2O -> ADP + H+ + Phosphate in the cytosol. Nucleoside-triphosphatase (ATP) (EC 3.6.4.9), encoded by WP_061947338.1 or WP_061948358.1 or WP_061949357.1.
- ATP + H2O -> ADP + H+ + Phosphate in the cytosol. ATP maintenance requirement (EC 3.6.1.15, 3.6.1.3, 3.6.1.5), spontaneous (no gene).
Subsystem: Biomass and maintenance functions

- H+ + Oxalate -> CO2 + Formate in the cytosol. Oxalate decarboxylase (EC 4.1.1.2), encoded by WP_061947893.1.
Subsystem: Photorespiration/Glyoxylate Degredation

- Hydrogen peroxide + Methanol -> Formaldehyde + 2 H2O in the cytosol. Peroxidase (multiple substrates) (EC 1.11.1.7), encoded by WP_061949685.1.
Subsystem: Redox Metabolism

- H2O + Raffinose -> D-Fructose + Melibiose in the cytosol. Raffinose hydrolyzing enzyme (EC 3.2.1.26), encoded by WP_061949760.1.
Subsystem: Raffinose Metabolism

- ATP + D-Ribulose -> ADP + H+ + D-Ribulose 5-phosphate in the cytosol. RBK Dr (EC 2.7.1.16, 2.7.1.47), encoded by WP_061947103.1.
Subsystem: Pentose and glucuronate interconversions

- Phosphoenolpyruvate [cytosol] + D-Sorbitol [extracellular space] -> Pyruvate [cytosol] + D-Sorbitol 6-phosphate [cytosol]. D-sorbitol transport via PEP:Pyr PTS, no gene assigned.
Subsystem: PEP-dependent transporter

- H+ [extracellular space] + D-Sorbitol [extracellular space] -> H+ [cytosol] + D-Sorbitol [cytosol]. D sorbitol transport in via proton symport, no gene assigned.
Subsystem: Secondary transporters

- H+ + NADPH + Succinyl-CoA <-> CoA + NADP+ + Succinic semialdehyde in the cytosol. Succinyl-coA reductase (NADPH) (EC 1.2.1.76), encoded by WP_061949008.1.
Subsystem: Oxidoreduction of electron transfer metabolites

- ATP [cytosol] + H2O [cytosol] + Succinate [extracellular space] -> ADP [cytosol] + H+ [cytosol] + Phosphate [cytosol] + Succinate [cytosol]. Succinate transport via ABC system, encoded by WP_061949464.1.
Subsystem: SUCC transport

- Hydrogen peroxide + Reduced thioredoxin -> 2 H2O + Oxidized thioredoxin in the cytosol. Hydrogen peroxide reductase (thioredoxin) (EC 1.11.1.16), encoded by WP_045483964.1 and WP_061949892.1.
Subsystem: Cofactor and Prosthetic Group Metabolism

- H2O + Thiamin -> 4-Amino-5-hydroxymethyl-2-methylpyrimidine + 4-Methyl-5-(2-hydroxyethyl)-thiazole + H+ in the cytosol. Thiaminase (EC 3.5.99.2), encoded by WP_061948340.1.
Subsystem: Thiamine metabolism

- 2-Oxoglutarate + L-Tryptophan <-> L-Glutamate + Indolepyruvate in the cytosol. Tryptophan transaminase (EC 2.6.1.27), encoded by WP_045489643.1.
Subsystem: Tryptophan metabolism